One subsystem of EMBL GEMs Lacinutrix himadriensis E4 9a, a genome-scale metabolic model of Lacinutrix himadriensis E4 9a: 4 reactions and 2 genes.
The model file names no subsystems; reactions are grouped by the subsystem or pathway that their identifiers have in BiGG, VMH, KEGG or MetaCyc, so a group may be only a fragment of its pathway.

1. 4 hydroxyphenylacetate 3 monooxygenase FADH2, EC 1.14.14.9
   FADH2 + O2 + 4-Hydroxyphenylacetate -> FAD + H2O + 3-4-Dihydroxyphenylacetate  (cytosol)

2. 3 4 dihydroxyphenylacetate 2 3 dioxygenase, EC 1.13.11.15
   O2 + 3-4-Dihydroxyphenylacetate -> H+ + 2-Hydroxy-5-carboxymethylmuconate-Semialdehyde  (cytosol)

3. 4 carboxy 2 hydroxymuconate 6 semialdehyde dehydrogenase, EC 1.2.1.60
   H2O + NAD+ + 2-Hydroxy-5-carboxymethylmuconate-Semialdehyde -> 2 H+ + NADH + 5-Carboxymethyl-2-hydroxymuconate  (cytosol)
   Genes: WP_055442960.1

4. 5 carboxy 2 oxohept 3 enedioate decarboxylation
   H+ + 5-Carboxy-2-oxohept-3-enedioate -> CO2 + 2-Hydroxyhepta-2-4-dienedioate  (cytosol)
   Genes: WP_055445226.1

Genes: WP_055442960.1, WP_055445226.1

Subsystem: 4 hydroxyphenylacetate catabolism